Organism: Manihot esculenta
Source: MapMan bin assignment (MapMan store resource 540)

Genes assigned to this bin (3):
- LOC110606023 (allene oxide synthase)
- LOC110601354 (allene oxide synthase 3)
- LOC110615519 (allene oxide synthase)

MapMan bin: Phytohormone action > jasmonic acid > biosynthesis > allene oxidase synthase (AOS)
Identifier: 11.7.1.3
Parent bin: Phytohormone action > jasmonic acid > biosynthesis
